A KEGG organism pathway
Organism: Psychrobacter arcticus (Prokaryotes > Bacteria > other Gammaproteobacteria > Psychrobacter)
The steps and any description are KEGG's general ones. This genome's genes are matched to them by orthology.

[Genes]
* recJ (Psyc_0733): exonuclease RecJ [K07462; EC 3.1.-.-]
* ssb (Psyc_1683): single-strand binding protein [K03111]
* recF (Psyc_0003): DNA replication and repair protein RecF [K03629]
* recO (Psyc_0335): DNA replication and repair protein RecO [K03584]
* recR (Psyc_0794): DNA replication and repair protein RecR [K06187]
* recA (Psyc_1732): recombinase A [K03553]
* polA (Psyc_0378): DNA polymerase I [K02335; EC 2.7.7.7]
* ruvA (Psyc_0709): Holliday junction DNA helicase subunit RuvA [K03550]
* ruvB (Psyc_0710): Holliday junction DNA helicase RuvB [K03551; EC 5.6.2.4]
* ruvC (Psyc_0699): putative crossover junction endodeoxyribonuclease [K01159; EC 3.1.21.10]
* Psyc_2085: probable DNA helicase [K03655; EC 5.6.2.4]
* recB (Psyc_1127): DNA helicase/exodeoxyribonuclease V, beta subunit [K03582; EC 3.1.11.5]
* recC (Psyc_1128): possible exoribodeoxynuclease V, gamma subunit [K03583; EC 3.1.11.5]
* recD (Psyc_1126): probable exonuclease V, alpha subunit [K03581; EC 3.1.11.5]
* dnaE (Psyc_1177): DNA polymerase III, alpha subunit [K02337; EC 2.7.7.7]
* dnaN (Psyc_0002): DNA polymerase III, beta subunit [K02338; EC 2.7.7.7]
* dnaX (Psyc_1055): DNA polymerase III, gamma subunit / DNA polymerase III, tau subunit [K02343; EC 2.7.7.7]
* holA (Psyc_0574): DNA polymerase III, delta subunit [K02340; EC 2.7.7.7]
* holB (Psyc_1313): DNA polymerase III, delta prime subunit [K02341; EC 2.7.7.7]
* dnaQ (Psyc_0391): probable DNA polymerase III, epsilon subunit [K02342; EC 2.7.7.7]
* rnhA (Psyc_0833): bifunctional protein: Ribonuclease HI and DNA polymerase III, epsilon subunit [K14159; EC 3.1.26.4, 2.7.7.7]
* holC (Psyc_0042): DNA polymerase III, chi subunit [K02339; EC 2.7.7.7]
* priA (Psyc_1727): replication restart DNA helicase PriA [K04066; EC 5.6.2.4]

The pathway described above: Homologous recombination - Psychrobacter arcticus
KEGG pathway par03440
Class: Genetic Information Processing > Replication and repair
